Protoheme biosynthesis in Puccinia graminis f. sp. tritici

Class: Porphyrin-containing compound metabolism. Proteins placed by automatic annotation (unreviewed entries).

Sub-pathway: protoheme from protoporphyrin-IX
Step 1 of 1: protoporphyrin ferrochelatase (EC 4.98.1.1). Genes: HEM15_1 (PGT21_009814, A0A5B0M3M7), HEM15_2 (PGT21_010066, A0A5B0RGU2)
  heme b + 2 H(+) = protoporphyrin IX + Fe(2+) [RHEA:22584]
